Valine, leucine, and isoleucine metabolism in Nocardioides psychrotolerans CGMCC 1 11156
Subsystem of EMBL GEMs Nocardioides psychrotolerans CGMCC 1 11156, a genome-scale metabolic model of Nocardioides psychrotolerans CGMCC 1 11156. It holds 20 reactions and 18 genes.
The model file names no subsystems; reactions are grouped by the subsystem or pathway that their identifiers have in BiGG, VMH, KEGG or MetaCyc, so a group may be only a fragment of its pathway.

reaction | equation | compartment | EC | gene rule | PMID
3-hydroxyisobutyryl-CoA hydrolase | H2O + (S)-3-Hydroxyisobutyryl-CoA → Coenzyme A + H+ + 3-Hydroxy-2-methylpropanoate | cytosol | 3.1.2.4 | WP_091116783.1 | -
3-hydroxyisobutyrate dehydrogenase | Nicotinamide adenine dinucleotide + 3-Hydroxy-2-methylpropanoate → H+ + Nicotinamide adenine dinucleotide - reduced + (S)-Methylmalonate semialdehyde | cytosol | 1.1.1.35 | WP_091117471.1 | -
Acetolactate synthase | H+ + 2 Pyruvate → (S)-2-Acetolactate + CO2 | cytosol | 2.2.1.6 | (WP_091110260.1 and WP_091110262.1) or (WP_091110262.1 and WP_091111405.1) | -
Ketol-acid reductoisomerase (2,3-dihydroxy-3-methylbutanoate) | (R)-2,3-Dihydroxy-3-methylbutanoate + Nicotinamide adenine dinucleotide phosphate ⇌ (S)-2-Acetolactate + H+ + Nicotinamide adenine dinucleotide phosphate - reduced | cytosol | 1.1.1.86 | WP_091110263.1 | -
Acyl CoA dehydrogenase  isobutyryl CoA | O2 + 2 Isobutyryl-CoA → 2 H2O + 2 2-Methylprop-2-enoyl-CoA | cytosol | 1.3.99.2 | WP_091109432.1 | -
Dihydroxy-acid dehydratase (2,3-dihydroxy-3-methylbutanoate) | (R)-2,3-Dihydroxy-3-methylbutanoate → 3-Methyl-2-oxobutanoate + H2O | cytosol | 4.2.1.9 | WP_091110247.1 or WP_091110258.1 | -
2-isopropylmalate synthase | 3-Methyl-2-oxobutanoate + Acetyl-CoA + H2O → 3-Carboxy-3-hydroxy-4-methylpentanoate + Coenzyme A + H+ | cytosol | 2.3.3.13 | WP_091110303.1 or WP_091111666.1 | -
2-isopropylmalate hydratase | 2-Isopropylmaleate + H2O ⇌ 3-Carboxy-3-hydroxy-4-methylpentanoate | cytosol | 4.2.1.33 | WP_091110342.1 and WP_091110344.1 | -
Valine dehydrogenase | H2O + Nicotinamide adenine dinucleotide + L-Valine ⇌ 3-Methyl-2-oxobutanoate + H+ + Nicotinamide adenine dinucleotide - reduced + Ammonium | cytosol | 1.4.1.23, 1.4.1.9 | WP_091113547.1 | -
Valine transaminase | 2-Oxoglutarate + L-Valine ⇌ 3-Methyl-2-oxobutanoate + L-Glutamate | cytosol | 2.6.1.6 | WP_091110298.1 or WP_091117248.1 | -
Isoleucine transaminase | 2-Oxoglutarate + L-Isoleucine ⇌ (S)-3-Methyl-2-oxopentanoate + L-Glutamate | cytosol | 2.6.1.42 | WP_091110298.1 or WP_091117248.1 | -
Leucine transaminase | 2-Oxoglutarate + L-Leucine ⇌ 4-Methyl-2-oxopentanoate + L-Glutamate | cytosol | 2.6.1.67 | WP_091110298.1 or WP_091117248.1 | -
L leucine dehydrogenase | H2O + L-Leucine + Nicotinamide adenine dinucleotide ⇌ 4-Methyl-2-oxopentanoate + H+ + Nicotinamide adenine dinucleotide - reduced + Ammonium | cytosol | 1.4.1.9 | WP_091113547.1 | -
3-isopropylmalate dehydrogenase | 3-Carboxy-2-hydroxy-4-methylpentanoate + Nicotinamide adenine dinucleotide → 3-Carboxy-4-methyl-2-oxopentanoate + H+ + Nicotinamide adenine dinucleotide - reduced | cytosol | 1.1.1.85 | WP_091110297.1 | -
2-Oxo-4-methyl-3-carboxypentanoate decarboxylation | 3-Carboxy-4-methyl-2-oxopentanoate + H+ → 4-Methyl-2-oxopentanoate + CO2 | cytosol | 1.1.1.85 | none (spontaneous) | -
3-isopropylmalate dehydratase | 3-Carboxy-2-hydroxy-4-methylpentanoate ⇌ 2-Isopropylmaleate + H2O | cytosol | 4.2.1.33 | WP_091110342.1 and WP_091110344.1 | -
L-threonine deaminase | L-Threonine → 2-Oxobutanoate + Ammonium | cytosol | 4.3.1.19 | WP_091113627.1 | -
2-aceto-2-hydroxybutanoate synthase | 2-Oxobutanoate + H+ + Pyruvate → (S)-2-Aceto-2-hydroxybutanoate + CO2 | cytosol | 2.2.1.6 | - | -
Ketol-acid reductoisomerase (2-Acetolactate) | (S)-2-Aceto-2-hydroxybutanoate + H+ + Nicotinamide adenine dinucleotide phosphate - reduced ⇌ (R)-2,3-Dihydroxy-3-methylpentanoate + Nicotinamide adenine dinucleotide phosphate | cytosol | 1.1.1.86 | WP_091110263.1 | -
Dihydroxy-acid dehydratase (2,3-dihydroxy-3-methylpentanoate) | (R)-2,3-Dihydroxy-3-methylpentanoate → (S)-3-Methyl-2-oxopentanoate + H2O | cytosol | 4.2.1.9 | WP_091110258.1 | -

Genes: WP_091116783.1, WP_091110260.1, WP_091110262.1, WP_091111405.1, WP_091109432.1, WP_091110247.1, WP_091110258.1, WP_091117471.1, WP_091110298.1, WP_091117248.1, WP_091110297.1, WP_091110342.1, WP_091110344.1, WP_091110303.1, WP_091111666.1, WP_091110263.1, WP_091113547.1, WP_091113627.1